# RNA biosynthesis > transcriptional regulation > MYB  transcription factor superfamily > transcription factor (REVEILLE)

Organism: Physcomitrium patens
Source: MapMan bin assignment (MapMan store resource 542)

Genes assigned to this bin (4):
pp3c4_2590v3.1 pp3c3_33220v3.1 pp3c3_37540v3.1 pp3c12_17450v3.1

Identifier: 15.5.2.4
Parent bin: RNA biosynthesis > transcriptional regulation > MYB  transcription factor superfamily
